Organism: Oryza sativa ssp. japonica
Source: MapMan bin assignment (PLAZA 5.0)

Genes assigned to this bin (2):
- LOC4328037 (protein KINESIN LIGHT CHAIN-RELATED 1)
- LOC4330477 (protein KINESIN LIGHT CHAIN-RELATED 2)

MapMan bin: Cell wall organisation > cellulose > cellulose synthase complex (CSC) > microtubule-dependent CSC insertion > regulatory protein (CMU)
Identifier: 21.1.1.4.3
Parent bin: Cell wall organisation > cellulose > cellulose synthase complex (CSC) > microtubule-dependent CSC insertion
